Glycolysis in Schistosoma turkestanicum

Class: Carbohydrate degradation. Proteins placed by automatic annotation (unreviewed entries).

Sub-pathway: D-glyceraldehyde 3-phosphate from glycerone phosphate
Step 1 of 1: triose-phosphate isomerase (EC 5.3.1.1). Genes: Q45XG1
  D-glyceraldehyde 3-phosphate = dihydroxyacetone phosphate [RHEA:18585]
